Pathway: Carotenoid biosynthesis - Hymenobacter jejuensis
KEGG pathway hyj00906
Organism: Hymenobacter jejuensis (Prokaryotes > Bacteria > Bacteroidota > Hymenobacter)
Derived from the reference map by orthology, which does not show that the pathway is active here.
Class: Metabolism > Metabolism of terpenoids and polyketides

## Lycopene biosynthesis, geranylgeranyl-PP => lycopene (module M00097, complete in this genome)
1) Geranylgeranyl diphosphate => Prephytoene diphosphate. 2 Geranylgeranyl diphosphate <=> Diphosphate + Prephytoene diphosphate (R02065, EC 2.5.1.32). Catalysed by 15-cis-phytoene synthase: FHG12_02835.
2) Prephytoene diphosphate => 15-cis-Phytoene. Prephytoene diphosphate <=> Diphosphate + 15-cis-Phytoene (R04218, EC 2.5.1.32). Catalysed by 15-cis-phytoene synthase: FHG12_02835.
3) 15-cis-Phytoene => 15,9'-dicis-Phytofluene. Reaction R09653. No gene is listed for this step.
4) 15,9'-dicis-Phytofluene => 9,15,9'-tricis-zeta-Carotene. Reaction R09654. No gene is listed for this step.
5) 9,15,9'-tricis-zeta-Carotene => 9,9'-dicis-zeta-Carotene. Reaction R09655. No gene is listed for this step.
6) 9,9'-dicis-zeta-Carotene => 7,9,9'-tricis-Neurosporene. Reaction R09656. No gene is listed for this step.
7) 7,9,9'-tricis-Neurosporene => 7,9,7',9'-tetracis-Lycopene. Reaction R09658. No gene is listed for this step.
8) 7,9,7',9'-tetracis-Lycopene => Lycopene. Reaction R07512. No gene is listed for this step.
9) From the product of step 2: 15-cis-Phytoene => all-trans-Phytofluene. 15-cis-Phytoene + Acceptor <=> all-trans-Phytofluene + Reduced acceptor (R09692, EC 1.3.99.28, 1.3.99.29, 1.3.99.31). Catalysed by phytoene desaturase: crtI (FHG12_02840).
10) all-trans-Phytofluene => all-trans-zeta-Carotene. all-trans-Phytofluene + Acceptor <=> all-trans-zeta-Carotene + Reduced acceptor (R04787, EC 1.3.99.28, 1.3.99.29, 1.3.99.31). Catalysed by phytoene desaturase: crtI.
11) all-trans-zeta-Carotene => all-trans-Neurosporene. all-trans-zeta-Carotene + Reduced acceptor + Oxygen <=> all-trans-Neurosporene + 2 H2O + Acceptor (R04798, EC 1.3.99.26, 1.3.99.28, 1.3.99.31). Catalysed by phytoene desaturase: crtI.
12) all-trans-Neurosporene => Lycopene. all-trans-Neurosporene + Reduced acceptor + Oxygen <=> Lycopene + Acceptor + 2 H2O (R04800, EC 1.3.99.26, 1.3.99.31). Catalysed by phytoene desaturase: crtI.

## Astaxanthin biosynthesis, beta-carotene => astaxanthin (module M01044, complete in this genome)
1) beta-Carotene => Echinenone. beta-Carotene + 2 Reduced acceptor + 2 Oxygen <=> Echinenone + 2 Acceptor + 3 H2O (R05345, EC 1.14.99.63). Catalysed by beta-carotene/zeaxanthin 4-ketolase: FHG12_02820.
2) Echinenone => Canthaxanthin. Echinenone + 2 Reduced acceptor + 2 Oxygen <=> Canthaxanthin + 2 Acceptor + 3 H2O (R07563, EC 1.14.99.63). Catalysed by beta-carotene/zeaxanthin 4-ketolase: FHG12_02820.
3) Canthaxanthin => Phoenicoxanthin. Canthaxanthin + 2 Reduced ferredoxin + H+ + Oxygen <=> Phoenicoxanthin + 2 Oxidized ferredoxin + H2O (R07568, EC 1.14.15.24). Catalysed by beta-carotene 3-hydroxylase: FHG12_02855.
4) Phoenicoxanthin => Astaxanthin. Phoenicoxanthin + 2 Reduced ferredoxin + H+ + Oxygen <=> Astaxanthin + 2 Oxidized ferredoxin + H2O (R07572, EC 1.14.15.24). Catalysed by beta-carotene 3-hydroxylase: FHG12_02855.

## Zeaxanthin biosynthesis, lycopene => beta-carotene => zeaxanthin (module M01045, complete in this genome)
1) Lycopene <=> gamma-Carotene (R05341, EC 5.5.1.19). Catalysed by lycopene beta-cyclase: FHG12_07245.
2) gamma-Carotene <=> beta-Carotene (R03824, EC 5.5.1.19). Catalysed by lycopene beta-cyclase: FHG12_07245.
3) beta-Carotene => beta-Cryptoxanthin. beta-Carotene + 2 Reduced ferredoxin + H+ + Oxygen <=> beta-Cryptoxanthin + 2 Oxidized ferredoxin + H2O (R07558, EC 1.14.15.24). Catalysed by beta-carotene 3-hydroxylase: FHG12_02855.
4) beta-Cryptoxanthin => Zeaxanthin. beta-Cryptoxanthin + 2 Reduced ferredoxin + H+ + Oxygen <=> Zeaxanthin + 2 Oxidized ferredoxin + H2O (R07559, EC 1.14.15.24). Catalysed by beta-carotene 3-hydroxylase: FHG12_02855.

## Lutein biosynthesis, plants, lycopene => lutein (module M01040, partly present)
1) Lycopene => delta-Carotene. Reaction R06963. No gene is listed for this step.
2) delta-Carotene <=> alpha-Carotene (R06962, EC 5.5.1.19). Catalysed by lycopene beta-cyclase: FHG12_07245.
3) alpha-Carotene => Zeinoxanthin. alpha-Carotene + 2 Reduced ferredoxin + H+ + Oxygen <=> Zeinoxanthin + 2 Oxidized ferredoxin + H2O (R07530, EC 1.14.15.24). Catalysed by beta-carotene 3-hydroxylase: FHG12_02855.
4) Zeinoxanthin => Lutein. Reaction R07531. No gene is listed for this step.

## Further reactions
* 4,4'-Diaponeurosporen-4-al => 4,4'-Diaponeurosporenic acid. 4,4'-Diaponeurosporen-4-al + Reduced acceptor + Oxygen <=> 4,4'-Diaponeurosporenic acid + Acceptor + H2O (R09728, EC 1.2.99.-). Catalysed by diapolycopene oxygenase: crtI (FHG12_08555).
* Prephytoene diphosphate => 15-cis-Phytoene. Prephytoene diphosphate <=> all-trans-Phytoene + Diphosphate (R07270, EC 2.5.1.32). Catalysed by 15-cis-phytoene synthase: FHG12_02835.
* all-trans-Neurosporene <=> beta-Zeacarotene (R04801, EC 5.5.1.19). Catalysed by lycopene beta-cyclase: FHG12_07245.
* beta-Zeacarotene <=> 7,8-Dihydro-beta-carotene (R07856, EC 5.5.1.19). Catalysed by lycopene beta-cyclase: FHG12_07245.
* 4,4'-Diaponeurosporene => 4,4'-Diaponeurosporenic acid. 4,4'-Diaponeurosporene + 3 Reduced acceptor + 3 Oxygen <=> 4,4'-Diaponeurosporenic acid + 3 Acceptor + 4 H2O (R07654). Catalysed by diapolycopene oxygenase: crtI.
* 4,4'-Diapolycopene => 4,4'-Diapolycopenedial. 4,4'-Diapolycopene + 4 Reduced acceptor + 4 Oxygen <=> 4,4'-Diapolycopenedial + 4 Acceptor + 6 H2O (R09671, EC 1.14.99.44). Catalysed by diapolycopene oxygenase: crtI.
* (3R,2'S)-Myxol 2'-alpha-L-fucoside => (3S,2'S)-4-Ketomyxol 2'-alpha-L-fucoside. (3R,2'S)-Myxol 2'-alpha-L-fucoside + 2 Reduced acceptor + 2 Oxygen <=> (3S,2'S)-4-Ketomyxol 2'-alpha-L-fucoside + 2 Acceptor + 3 H2O (R07557, EC 1.14.99.64). Catalysed by beta-carotene/zeaxanthin 4-ketolase: FHG12_02820.
* alpha-Cryptoxanthin => Lutein. alpha-Cryptoxanthin + 2 Reduced ferredoxin + H+ + Oxygen <=> Lutein + 2 Oxidized ferredoxin + H2O (R07851, EC 1.14.15.24). Catalysed by beta-carotene 3-hydroxylase: FHG12_02855.
* Echinenone => 3'-Hydroxyechinenone. Echinenone + 2 Reduced ferredoxin + H+ + Oxygen <=> 3'-Hydroxyechinenone + 2 Oxidized ferredoxin + H2O (R07561, EC 1.14.15.24). Catalysed by beta-carotene 3-hydroxylase: FHG12_02855.
* 3'-Hydroxyechinenone => Phoenicoxanthin. 3'-Hydroxyechinenone + 2 Reduced acceptor + 2 Oxygen <=> Phoenicoxanthin + 2 Acceptor + 3 H2O (R07566, EC 1.14.99.64). Catalysed by beta-carotene/zeaxanthin 4-ketolase: FHG12_02820.
* 3'-Hydroxyechinenone => Adonixanthin. 3'-Hydroxyechinenone + 2 Reduced ferredoxin + H+ + Oxygen <=> Adonixanthin + 2 Oxidized ferredoxin + H2O (R07569, EC 1.14.15.24). Catalysed by beta-carotene 3-hydroxylase: FHG12_02855.
* Adonixanthin => Astaxanthin. Adonixanthin + 2 Reduced acceptor + 2 Oxygen <=> Astaxanthin + 2 Acceptor + 3 H2O (R07573, EC 1.14.99.64). Catalysed by beta-carotene/zeaxanthin 4-ketolase: FHG12_02820.
* Echinenone => 3-Hydroxyechinenone. Echinenone + 2 Reduced ferredoxin + H+ + Oxygen <=> 3-Hydroxyechinenone + 2 Oxidized ferredoxin + H2O (R07562, EC 1.14.15.24). Catalysed by beta-carotene 3-hydroxylase: FHG12_02855.
* 3-Hydroxyechinenone => Phoenicoxanthin. 3-Hydroxyechinenone + 2 Reduced acceptor + 2 Oxygen <=> Phoenicoxanthin + 2 Acceptor + 3 H2O (R07567, EC 1.14.99.63). Catalysed by beta-carotene/zeaxanthin 4-ketolase: FHG12_02820.
* 3-Hydroxyechinenone => Adonixanthin. 3-Hydroxyechinenone + 2 Reduced ferredoxin + H+ + Oxygen <=> Adonixanthin + 2 Oxidized ferredoxin + H2O (R07570, EC 1.14.15.24). Catalysed by beta-carotene 3-hydroxylase: FHG12_02855.
* Zeaxanthin => Adonixanthin. Zeaxanthin + 2 Reduced acceptor + 2 Oxygen <=> Adonixanthin + 2 Acceptor + 3 H2O (R07571, EC 1.14.99.64). Catalysed by beta-carotene/zeaxanthin 4-ketolase: FHG12_02820.
* beta-Cryptoxanthin => 3'-Hydroxyechinenone. beta-Cryptoxanthin + 2 Reduced acceptor + 2 Oxygen <=> 3'-Hydroxyechinenone + 2 Acceptor + 3 H2O (R07564, EC 1.14.99.63). Catalysed by beta-carotene/zeaxanthin 4-ketolase: FHG12_02820.
* beta-Cryptoxanthin => 3-Hydroxyechinenone. beta-Cryptoxanthin + 2 Reduced acceptor + 2 Oxygen <=> 3-Hydroxyechinenone + 2 Acceptor + 3 H2O (R07565, EC 1.14.99.64). Catalysed by beta-carotene/zeaxanthin 4-ketolase: FHG12_02820.

## Modules complete in this genome
* Lycopene biosynthesis, geranylgeranyl-PP => lycopene (M00097)
* Astaxanthin biosynthesis, beta-carotene => astaxanthin (M01044)
* Zeaxanthin biosynthesis, lycopene => beta-carotene => zeaxanthin (M01045)
